L-proline biosynthesis in Stutzerimonas stutzeri ATCC 17588 = LMG 11199

Class: Amino-acid biosynthesis. Proteins placed by automatic annotation (unreviewed entries).

Sub-pathway: L-glutamate 5-semialdehyde from L-glutamate
Step 1 of 2: glutamate 5-kinase (EC 2.7.2.11). Genes: proB (PSTAB_0861, F8GZ70)
  L-glutamate + ATP = L-glutamyl 5-phosphate + ADP [RHEA:14877]
Step 2 of 2: glutamate-5-semialdehyde dehydrogenase (EC 1.2.1.41). Genes: proA (PSTAB_3740, F8H2G5)
  L-glutamate 5-semialdehyde + phosphate + NADP(+) = L-glutamyl 5-phosphate + NADPH + H(+) [RHEA:19541]

Sub-pathway: L-proline from L-glutamate 5-semialdehyde
Step 1 of 1: pyrroline-5-carboxylate reductase (EC 1.5.1.2). Genes: proC (PSTAB_3927, F8H4W3)
  L-proline + NADP(+) = (S)-1-pyrroline-5-carboxylate + NADPH + 2 H(+) [RHEA:14109]
  L-proline + NAD(+) = (S)-1-pyrroline-5-carboxylate + NADH + 2 H(+) [RHEA:14105]
